Gut microbiome atlas model msp_2209: Butanoate metabolism
Organism: unclassified Succinatimonas (metagenomic species pangenome msp_2209)
7 reactions.
The model file names no subsystems; reactions are grouped by the subsystem or pathway that their identifiers have in BiGG, VMH, KEGG or MetaCyc, so a group may be only a fragment of its pathway.

- H2O + Acetoacetyl-CoA → CoA + H+ + Acetoacetate in the cytosol. Acetoacetyl-CoA hydrolase (EC 3.1.2.11), no gene assigned.
- NADH + H+ + DTYL → NAD + ACTN in the cytosol. Acetoin:NAD+ oxidoreductase (EC 1.1.1.5, 1.1.1.4), no gene assigned.
- NADH + H+ + ACTN → NAD + (S,S)-2,3-Butanediol in the cytosol. (S,S)-Butane-2,3-diol:NAD+ oxidoreductase (EC 1.1.1.76), no gene assigned.
- NADH + H+ + Butanal → NAD + n-Butanol in the cytosol. rxn02527 (EC 1.1.1.-), no gene assigned.
- NADPH + H+ + Butanal ⇌ NADP + n-Butanol in the cytosol. rxn02528 (EC 1.1.1.-), no gene assigned.
- H2O + Glutaconyl-1-CoA ⇌ 2-Hydroxyglutaryl-CoA in the cytosol. rxn02768 (EC 4.2.1.-), no gene assigned.
- Acetyl-CoA + 2-Hydroxyglutarate ⇌ Acetate + 2-Hydroxyglutaryl-CoA in the cytosol. (E)-Glutaconate CoA-transferase (EC 2.8.3.12), no gene assigned.